Organism: Marinimicrobium koreense. Proteins placed by automatic annotation (unreviewed entries).

Sub-pathway: 2-oxobutanoate from L-threonine
Step 1 of 1: threonine ammonia-lyase (EC 4.3.1.19). Genes: ilvA (EDC38_3005, A0A3N1NH46)
  L-threonine = 2-oxobutanoate + NH4(+) [RHEA:22108]

Sub-pathway: L-isoleucine from 2-oxobutanoate
Step 1 of 4: acetolactate synthase (EC 2.2.1.6). Genes: EDC38_3154 (A0A3N1NMF9), EDC38_3153 (A0A3N1NPI1)
  2 pyruvate + H(+) = (2S)-2-acetolactate + CO2 [RHEA:25249]
Step 2 of 4: ketol-acid reductoisomerase (NADP(+)) (EC 1.1.1.86); ketol-acid reductoisomerase [NAD(P)(+)] (EC 1.1.1.383). Genes: ilvC (EDC38_3147, A0A3N1NED1)
  (2R)-2,3-dihydroxy-3-methylbutanoate + NADP(+) = (2S)-2-acetolactate + NADPH + H(+) [RHEA:22068]
  (2R,3R)-2,3-dihydroxy-3-methylpentanoate + NADP(+) = (S)-2-ethyl-2-hydroxy-3-oxobutanoate + NADPH + H(+) [RHEA:13493]
Step 3 of 4: dihydroxy-acid dehydratase (EC 4.2.1.9). Genes: ilvD (EDC38_1417, A0A3N1P246), ilvD (EDC38_2000, A0A3N1P9J4)
  (2R)-2,3-dihydroxy-3-methylbutanoate = 3-methyl-2-oxobutanoate + H2O [RHEA:24809]
  (2R,3R)-2,3-dihydroxy-3-methylpentanoate = (S)-3-methyl-2-oxopentanoate + H2O [RHEA:27694]
Step 4 of 4: branched-chain-amino-acid transaminase (EC 2.6.1.42). Genes: ilvE (EDC38_1993, A0A3N1NZZ2)
  L-valine + 2-oxoglutarate = 3-methyl-2-oxobutanoate + L-glutamate [RHEA:24813]
  L-leucine + 2-oxoglutarate = 4-methyl-2-oxopentanoate + L-glutamate [RHEA:18321]
  L-isoleucine + 2-oxoglutarate = (S)-3-methyl-2-oxopentanoate + L-glutamate [RHEA:24801]

Pathway: L-isoleucine biosynthesis (amino-acid biosynthesis) in Marinimicrobium koreense.
